Threonine and 2-Oxobutanoate Degradation (SMP0087414, PW088433)

Organism: Drosophila melanogaster
Category: Metabolite Pathway / Metabolic
Propagated by homology from SMP0000452

Description
2-oxobutanoate, also known as 2-Ketobutyric acid, is a 2-keto acid that is commonly produced in the metabolism of amino acids such as methionine and threonine. Like other 2-keto acids, degradation of 2-oxobutanoate occurs in the mitochondrial matrix and begins with oxidative decarboxylation to its acyl coenzyme A derivative, propionyl-CoA. This reaction is mediated by a class of large, multienzyme complexes called 2-oxo acid dehydrogenase complexes. While no 2-oxo acid dehydrogenase complex is specific to 2-oxobutanoate, numerous complexes can catalyze its reaction. In this pathway the branched-chain alpha-keto acid dehydrogenase complex is depicted. All 2-oxo acid dehydrogenase complexes consist of three main components: a 2-oxo acid dehydrogenase (E1) with a thiamine pyrophosphate cofactor, a dihydrolipoamide acyltransferase (E2) with a lipoate cofactor, and a dihydrolipoamide dehydrogenase (E3) with a flavin cofactor. E1 binds the 2-oxobutanoate to the lipoate on E2, which then transfers the propionyl group to coenzyme A, producing propionyl-CoA and reducing the lipoate. E3 then transfers protons to NAD in order to restore the lipoate. Propionyl-CoA carboxylase transforms the propionyl-CoA to S-methylmalonyl-CoA, which is then converted to R-methylmalonyl-CoA via methylmalonyl-CoA epimerase. In the final step, methylmalonyl-CoA mutase acts on the R-methylmalonyl-CoA to produce succinyl-CoA.

Steps
1. Transport: L-Threonine [Extracellular Space] => L-Threonine [Cytosol]
2. L-Threonine => Ammonia + 2-Ketobutyric acid; catalysed by L-serine dehydratase/L-threonine deaminase (Srr); in Cytosol
3. Transport: 2-Ketobutyric acid [Cytosol] => 2-Ketobutyric acid [Mitochondrion]
4. NAD + 2-Ketobutyric acid + Coenzyme A => Propionyl-CoA + NADH; catalysed by branched-chain alpha-keto dehydrogenase complex (CG7430, Dbct, CG17691, BckdhA); EC 2.3.1.168; in Mitochondrion
5. Adenosine triphosphate + Propionyl-CoA + Hydrogen carbonate => S-Methylmalonyl-CoA + Adenosine diphosphate + Hydrogen; catalysed by Propionyl-CoA carboxylase (l(2)04524, Mccc1); EC 6.4.1.3; in Mitochondrion
6. S-Methylmalonyl-CoA => R-Methylmalonyl-CoA; EC 5.1.99.1; in Cytosol
7. R-Methylmalonyl-CoA => Succinyl-CoA; catalysed by Methylmalonyl-CoA mutase, mitochondrial; EC 5.4.99.2; in Mitochondrion

Linked pathways
Methionine Metabolism (SMP0000033) via 2-Ketobutyric acid; Citric Acid Cycle (SMP0000057) via Succinyl-CoA; Homocysteine Degradation (SMP0000455) via 2-Ketobutyric acid

Proteins
CG8129, isoform B (Srr, Q9VHE9); Uncharacterized protein, isoform C (CG17691, A8QHW9); 2-oxoisovalerate dehydrogenase subunit alpha (BckdhA, Q9VHB8); Dihydrolipoyl dehydrogenase (CG7430, Q9VVL7); Dihydrolipoamide acetyltransferase component of pyruvate dehydrogenase complex (Dbct, Q9VXY3); CG2118, isoform A (Mccc1, Q9V9T5); Probable methylcrotonoyl-CoA carboxylase beta chain, mitochondrial (l(2)04524, Q8SXT5)

Metabolites
2-Ketobutyric acid; Adenosine diphosphate; Adenosine triphosphate; Ammonia; Coenzyme A; Hydrogen; Hydrogen carbonate; L-Threonine; NAD; NADH; Propionyl-CoA; R-Methylmalonyl-CoA; S-Methylmalonyl-CoA; Succinyl-CoA

References
PMID 10731132, PMID 12537568, PMID 12537572, PMID 12537569